AGORA2 Enterococcus faecalis ERR1204025: Vitamin B12 metabolism
Organism: Enterococcus faecalis ERR1204025
10 reactions.

reaction | equation | compartment | EC | gene rule | PMID
Cobinamide adenyltransferase | ATP + Cobinamide + H+ <-> Adenosyl cobinamide + triphosphate(5-) | cytosol | 2.5.1.17 | - | -
Adenosyl cobinamide kinase | Adenosyl cobinamide + ATP -> Adenosyl cobinamide phosphate + ADP + H+ | cytosol | 2.7.1.156 | - | -
Adenosyl cobinamide phosphate guanyltransferase | Adenosyl cobinamide phosphate + GTP + H+ -> Adenosine-GDP-cobinamide + Diphosphate | cytosol | 2.7.1.156 | - | -
Adenosylcobalamin 5-phosphate synthase | Adenosine-GDP-cobinamide + N1-(alpha-D-ribosyl)-5,6-dimethylbenzimidazole -> Adenosylcobalamin + GMP + H+ | cytosol | 3.1.3.73 | - | -
Oxygen Independent coproporphyrinogen-III oxidase | 2 S-Adenosyl-L-methionine + Coproporphyrinogen III -> 2 CO2 + 2 5-Deoxyadenosine + 2 L-methionine + Protoporphyrinogen IX | cytosol | 1.3.99.22 | - | -
protoporphyrinogen oxidase (anaerobic) | 3 Fumarate + Protoporphyrinogen IX -> Protoporphyrin + 3 Succinate | cytosol | 1.3.3.4 | - | -
alpha-ribazole 5-phosphate phosphatase | N1-(5-Phospho-alpha-D-ribosyl)-5,6-dimethylbenzimidazole + H2O -> phosphate + N1-(alpha-D-ribosyl)-5,6-dimethylbenzimidazole | cytosol | 3.1.3.- | - | -
uroporphyrinogen methyltransferase | 2 S-Adenosyl-L-methionine + Uroporphyrinogen III -> 2 S-Adenosyl-L-homocysteine + dihydrosirohydrochlorin + H+ | cytosol | 2.1.1.107 | - | -
sirohydrochlorin dehydrogenase (NAD) | dihydrosirohydrochlorin + NAD+ -> H+ + NADH + sirohydrochlorin | cytosol | 1.3.1.76, 2.1.1.107 | - | -
sirohydrochlorin ferrochelatase | Fe2+ + sirohydrochlorin -> 3 H+ + Siroheme | cytosol | 2.1.1.107, 1.3.1.76, 4.99.1.4 | - | -